Pathway: Naphthalene degradation - Bradyrhizobium diazoefficiens USDA 110
KEGG pathway bja00626
Organism: Bradyrhizobium diazoefficiens USDA 110 (Prokaryotes > Bacteria > Alphaproteobacteria > Bradyrhizobium)
Genes are placed on KEGG's reference pathway by orthology. The organism may not use every step.
Class: Metabolism > Xenobiotics biodegradation and metabolism

[Reactions]
- 1-Hydroxymethylnaphthalene => 1-Naphthaldehyde. 1-Hydroxymethylnaphthalene + NAD+ <=> 1-Naphthaldehyde + NADH + H+ (R06917, EC 1.1.1.1). Catalysed by alcohol dehydrogenase: blr2780, bll4101, blr4874; S-(hydroxymethyl)glutathione dehydrogenase / alcohol dehydrogenase: adhC (blr6215), bll7898, bll7981; alcohol dehydrogenase, propanol-preferring: bll5655, blr6070, blr2780, bll4101.
- (2-Naphthyl)methanol => 2-Naphthaldehyde. (2-Naphthyl)methanol + NAD+ <=> 2-Naphthaldehyde + NADH + H+ (R06927, EC 1.1.1.1). Catalysed by alcohol dehydrogenase: blr2780, bll4101, blr4874; S-(hydroxymethyl)glutathione dehydrogenase / alcohol dehydrogenase: adhC, bll7898, bll7981; alcohol dehydrogenase, propanol-preferring: bll5655, blr6070, blr2780, bll4101.
